Starch and sucrose metabolism in Clostridium thermobutyricum DSM 4928
Subsystem of EMBL GEMs Clostridium thermobutyricum DSM 4928, a genome-scale metabolic model of Clostridium thermobutyricum DSM 4928. It holds 4 reactions and 4 genes.
The model file names no subsystems; reactions are grouped by the subsystem or pathway that their identifiers have in BiGG, VMH, KEGG or MetaCyc, so a group may be only a fragment of its pathway.

- ATP + H2O + Cellobiose → ADP + D-Glucose 6-phosphate + D-Glucose + H+ in the cytosol. Beta-glucoside kinase, encoded by WP_080021542.1.
- H2O + Alpha,alpha'-Trehalose 6-phosphate → D-Fructose + D-Glucose 6-phosphate in the cytosol. Beta-fructofuranosidase, encoded by WP_080023146.1.
- H2O + Maltose 6'-phosphate → D-Glucose 6-phosphate + D-Glucose in the cytosol. Maltose 6  phosphate glucosidase (EC 3.2.1.122), encoded by WP_080023146.1.
- H2O + Maltose → 2 D-Glucose in the cytosol. Alpha glucosidase (EC 3.2.1.20), encoded by WP_080023080.1 or WP_080024038.1.

Genes: WP_080021542.1, WP_080023146.1, WP_080023080.1, WP_080024038.1